Phosphate and sulfur in Bacillus daliensis CGMCC 1 10369
Subsystem of EMBL GEMs Bacillus daliensis CGMCC 1 10369, a genome-scale metabolic model of Bacillus daliensis CGMCC 1 10369. It holds 8 reactions and 3 genes.
The model file names no subsystems; reactions are grouped by the subsystem or pathway that their identifiers have in BiGG, VMH, KEGG or MetaCyc, so a group may be only a fragment of its pathway.

1. FMN dependent monooxygenase  ethanesulfonate (FDMO1)
   O2 + Ethanesulfonate + Flavin mononucleotide reduced -> Acetaldehyde + FMN + H+ + H2O + Sulfite  (cytosol)
   Genes: WP_090843985.1

2. Sulfite reductase  NADPH2 (SULR_1), EC 1.8.1.2
   4 H+ + 3 Nicotinamide adenine dinucleotide phosphate - reduced + Sulfite -> 3 H2O + Hydrogen sulfide + 3 Nicotinamide adenine dinucleotide phosphate  (cytosol)
   Genes: WP_090844498.1 or WP_090844501.1

3. FmnRD dependent monooxygenase  methanesulfonate (FDMO_1)
   Methanesulfonate + O2 + Flavin mononucleotide reduced -> Formaldehyde + FMN + H+ + H2O + Sulfite  (cytosol)
   Genes: WP_090843985.1

4. FMN dependent monooxygenase  butanesulfonate (FDMO2_1)
   O2 + Butanesulfonate + Flavin mononucleotide reduced -> Butanal + FMN + H+ + H2O + Sulfite  (cytosol)
   Genes: WP_090843985.1

5. FMN dependent monooxygenase  hexanesulfonate (FDMO3_1)
   O2 + Flavin mononucleotide reduced + Hexanesulfonate -> FMN + H+ + H2O + Sulfite + Hexanal  (cytosol)
   Genes: WP_090843985.1

6. FMN dependent monooxygenase  taurine (FDMO4_1)
   O2 + Taurine + Flavin mononucleotide reduced -> FMN + H+ + H2O + Sulfite + Aminoacetaldehyde  (cytosol)
   Genes: WP_090843985.1

7. FMN dependent monooxygenase  sulfoacetate (FDMO5_1)
   O2 + Flavin mononucleotide reduced + Sulfoacetate -> FMN + Glyoxylate + H+ + H2O + Sulfite  (cytosol)
   Genes: WP_090843985.1

8. FMN dependent monooxygenase  isethionate (FDMO6_1)
   O2 + Flavin mononucleotide reduced + Isethionate -> FMN + Glycolaldehyde + H+ + H2O + Sulfite  (cytosol)
   Genes: WP_090843985.1

Genes: WP_090843985.1, WP_090844498.1, WP_090844501.1